A KEGG organism pathway
Organism: Propionibacterium acidifaciens (Prokaryotes > Bacteria > Actinomycetota > Propionibacterium)
The steps and any description are KEGG's general ones. This genome's genes are matched to them by orthology.

Genes:
* secD (EGX94_12655): protein translocase subunit SecD [K03072]
* secF (EGX94_12660): protein translocase subunit SecF [K03074]
* secE (EGX94_09465): preprotein translocase subunit SecE [K03073]
* secG (EGX94_10135): preprotein translocase subunit SecG [K03075]
* secY (EGX94_02695): preprotein translocase subunit SecY [K03076]
* yajC (EGX94_12650): preprotein translocase subunit YajC [K03210]
* yidC (EGX94_06490): membrane protein insertase YidC [K03217]
* secA (EGX94_00625): preprotein translocase subunit SecA [K03070; EC 7.4.2.8]
* ftsY (EGX94_02190): signal recognition particle-docking protein FtsY [K03110]
* EGX94_02185: signal recognition particle protein [K03106; EC 3.6.5.4]
* EGX94_01775: hypothetical protein [K03116]
* EGX94_03220: Sec-independent protein translocase subunit TatB [K03117]
* tatC (EGX94_01770): twin-arginine translocase subunit TatC [K03118]

The pathway described above: Bacterial secretion system - Propionibacterium acidifaciens
KEGG pathway pacd03070
Class: Environmental Information Processing > Membrane transport

Gram-negative bacteria secrete a wide range of proteins whose functions include biogenesis of organelles, such as pilli and flagella, nutrient acquisition, virulence, and efflux of drugs and other toxins. Six distinct secretion systems have been shown to mediate protein export through the inner and outer membranes of Gram-negative bacteria. These pathways are highly conserved throughout the Gram-negative bacterial species. In Gram-positive bacteria, secreted proteins are commonly translocated across the single membrane by the Sec pathway or the two-arginine (Tat) pathway.
